MapMan bin: RNA biosynthesis > RNA polymerase II-dependent transcription > transcription co-activation > MEDIATOR complex > head module > component MED8
Species: Trochodendron aralioides
Database: MapMan bin assignment (PLAZA 5.0)
Identifier: 15.3.4.4.1.2
Parent bin: RNA biosynthesis > RNA polymerase II-dependent transcription > transcription co-activation > MEDIATOR complex > head module

Genes assigned to this bin (1):
- TAR626G0959
